# Secondary metabolism > phenolics > flavonoid biosynthesis > flavanones > chalcone isomerase

Organism: Oryza alta
Source: MapMan bin assignment (PLAZA 5.0)

Genes assigned to this bin (5):
GWHGAZTO010175 GWHGAZTO013398 GWHGAZTO062413 GWHGAZTO065392 GWHGAZTO077226

Identifier: 9.2.2.3.1
Parent bin: Secondary metabolism > phenolics > flavonoid biosynthesis > flavanones
